Organism: Enterococcus hermanniensis. Proteins placed by automatic annotation (unreviewed entries).

Member: beta-ketoacyl-[acyl-carrier-protein] synthase III (EC 2.3.1.180). Genes: fabH (RV04_GL002409, A0A1L8TL81)
  malonyl-[ACP] + acetyl-CoA + H(+) = 3-oxobutanoyl-[ACP] + CO2 + CoA [RHEA:12080]
Member: 3-oxoacyl-[acyl-carrier-protein] reductase (EC 1.1.1.100). Genes: RV04_GL002412 (A0A1L8TLR0)
  a (3R)-hydroxyacyl-[ACP] + NADP(+) = a 3-oxoacyl-[ACP] + NADPH + H(+) [RHEA:17397]
Member: beta-ketoacyl-[acyl-carrier-protein] synthase I (EC 2.3.1.41); beta-ketoacyl-[acyl-carrier-protein] synthase II (EC 2.3.1.179). Genes: RV04_GL002413 (A0A1L8TL79)
  a fatty acyl-[ACP] + malonyl-[ACP] + H(+) = a 3-oxoacyl-[ACP] + holo-[ACP] + CO2 [RHEA:22836]
  (9Z)-hexadecenoyl-[ACP] + malonyl-[ACP] + H(+) = 3-oxo-(11Z)-octadecenoyl-[ACP] + holo-[ACP] + CO2 [RHEA:55040]
Other members. Genes: acpP (RV04_GL002410, A0A1L8TLC8), RV04_GL002414 (A0A1L8TLE3), acpP (RV04_GL001987, A0A1L8TNE8)

Pathway: fatty acid biosynthesis (lipid metabolism) in Enterococcus hermanniensis.
